Organism: Mobiluncus curtisii ATCC 43063, genome GCF_000196535.1 (Actinomycetota); 6 of 12 orthologous groups of one pathway present.

- MetL1, Aspartate kinase (COG0527; EC 2.7.2.4): HMPREF0573_RS03235 (WP_004007846.1, 444 aa)
- Asd, Aspartate-semialdehyde dehydrogenase (COG0136; EC 1.2.1.11): HMPREF0573_RS03230 (WP_004008640.1, 349 aa)
- DapD, Tetrahydrodipicolinate N-succinyltransferase (COG2171; EC 2.3.1.117): HMPREF0573_RS04720 (WP_004007483.1, 320 aa)
- AbgB, N-acetyldiaminopimelate deacetylase (COG1473; EC 3.5.1.47): HMPREF0573_RS06890 (WP_013189371.1, 409 aa), HMPREF0573_RS09320 (WP_244855351.1, 385 aa)
- ARO8, 2-aminoadipate aminotransferase (COG1167; EC 2.6.1.39): HMPREF0573_RS03460 (WP_041797927.1, 424 aa)
- LysX, LysW-2-aminoadipate ligase (COG0189; EC 6.3.2.43): HMPREF0573_RS05875 (WP_013189201.1, 302 aa)
Not found in this genome: DapA (COG0329), DapB (COG0289), DapF (COG0253), LysA (COG0019), Lys2b (COG3320), Saccharopine reductase (COG1748)

Pathway or system: Lysine biosynthesis.
